L-serine biosynthesis in Chaetops frenatus

Class: Amino-acid biosynthesis. Proteins placed by automatic annotation (unreviewed entries).

Sub-pathway: L-serine from 3-phospho-D-glycerate
Step 1 of 3: phosphoglycerate dehydrogenase (EC 1.1.1.95). Genes: Phgdh (CHAFRE_R03377, A0A7L3EDP7)
  (2R)-3-phosphoglycerate + NAD(+) = 3-phosphooxypyruvate + NADH + H(+) [RHEA:12641]
Step 2 of 3: phosphoserine transaminase (EC 2.6.1.52). Genes: Psat1 (CHAFRE_R01164, A0A7L3EEU7)
  O-phospho-L-serine + 2-oxoglutarate = 3-phosphooxypyruvate + L-glutamate [RHEA:14329]
Step 3 of 3: phosphoserine phosphatase (EC 3.1.3.3). Genes: Psph (CHAFRE_R10018, A0A7L3ERU5)
  O-phospho-L-serine + H2O = L-serine + phosphate [RHEA:21208]
  O-phospho-D-serine + H2O = D-serine + phosphate [RHEA:24873]
